Organism: Methylobacterium terricola. Proteins placed by automatic annotation (unreviewed entries).

Member: preQ1 synthase (EC 1.7.1.13). Genes: queF (FF100_16565, A0A5C4LF59)
  7-aminomethyl-7-carbaguanine + 2 NADP(+) = 7-cyano-7-carbaguanine + 2 NADPH + 3 H(+) [RHEA:13409]
Member: tRNA-guanosine(34) preQ1 transglycosylase (EC 2.4.2.29). Genes: tgt (FF100_20440, A0A5C4LGF2)
  7-aminomethyl-7-carbaguanine + guanosine(34) in tRNA = 7-aminomethyl-7-carbaguanosine(34) in tRNA + guanine [RHEA:24104]
Member: S-adenosylmethionine:tRNA ribosyltransferase-isomerase (EC 2.4.99.17). Genes: queA (FF100_20445, A0A5C4LEA3)
  7-aminomethyl-7-carbaguanosine(34) in tRNA + S-adenosyl-L-methionine = epoxyqueuosine(34) in tRNA + adenine + L-methionine + 2 H(+) [RHEA:32155]
Member: epoxyqueuosine reductase (EC 1.17.99.6). Genes: queG (FF100_18995, A0A5C4LDV1)
  epoxyqueuosine(34) in tRNA + AH2 = queuosine(34) in tRNA + A + H2O [RHEA:32159]

Pathway: tRNA-queuosine biosynthesis (trna modification) in Methylobacterium terricola.
